A KEGG organism pathway
Organism: Sandaracinus amylolyticus (Prokaryotes > Bacteria > Myxococcota > Sandaracinus)
Projected from a reference pathway through KEGG orthologs, so not all of it need apply to this organism.

Reaction sequence 1 (genes listed for only part of it)
(1) Acetyl-CoA => Pyruvate. Reaction R01196 or R10866. No gene is listed for this step.
(2) Pyruvate => Phosphoenolpyruvate. ATP + Pyruvate + H2O <=> AMP + Phosphoenolpyruvate + Orthophosphate (R00199, EC 2.7.9.2). Catalysed by pyruvate, water dikinase: DB32_006869. Alternatively: ATP + Pyruvate + Orthophosphate <=> AMP + Phosphoenolpyruvate + Diphosphate (R00206, EC 2.7.9.1). Catalysed by pyruvate, orthophosphate dikinase: DB32_000604, DB32_003748.
(3) Phosphoenolpyruvate => Oxaloacetate. Orthophosphate + Oxaloacetate <=> H2O + Phosphoenolpyruvate + CO2 (R00345, EC 4.1.1.31). Catalysed by phosphoenolpyruvate carboxylase: DB32_003072.
* Alternative to steps 2-3: Pyruvate => Oxaloacetate. ATP + Pyruvate + HCO3- <=> ADP + Orthophosphate + Oxaloacetate (R00344, EC 6.4.1.1). Catalysed by pyruvate carboxylase: DB32_005317.
(4) Oxaloacetate => (S)-Malate. (S)-Malate + NAD+ <=> Oxaloacetate + NADH + H+ (R00342, EC 1.1.1.37). Catalysed by malate dehydrogenase: DB32_003679.
(5) (S)-Malate <=> Fumarate. (S)-Malate <=> Fumarate + H2O (R01082, EC 4.2.1.2). Catalysed by fumarate hydratase, class I: DB32_004722; fumarate hydratase, class II: DB32_004719.
(6) Fumarate <=> Succinate. Quinone + Succinate <=> Hydroquinone + Fumarate (R02164, EC 1.3.5.1). Catalysed by succinate dehydrogenase flavoprotein subunit: DB32_005587; succinate dehydrogenase iron-sulfur subunit: DB32_005588; succinate dehydrogenase cytochrome b subunit: DB32_002692, DB32_005586.
(7) Succinate => Succinyl-CoA. ATP + Succinate + CoA <=> ADP + Orthophosphate + Succinyl-CoA (R00405, EC 6.2.1.5). Catalysed by succinyl-CoA synthetase alpha subunit: DB32_003681; succinyl-CoA synthetase beta subunit: DB32_003680.
(8) Succinyl-CoA => 2-Oxoglutarate. Reaction R01197. No gene is listed for this step.
(9) 2-Oxoglutarate => Isocitrate. Isocitrate + NADP+ <=> 2-Oxoglutarate + CO2 + NADPH + H+ (R00267, EC 1.1.1.42). Catalysed by isocitrate dehydrogenase: DB32_003678.
(10) Isocitrate => cis-Aconitate. Isocitrate <=> cis-Aconitate + H2O (R01900, EC 4.2.1.3). Catalysed by aconitate hydratase: DB32_003399.
(11) cis-Aconitate => Citrate. Citrate <=> cis-Aconitate + H2O (R01325, EC 4.2.1.3). Catalysed by aconitate hydratase: DB32_003399.
(12) Citrate => (3S)-Citryl-CoA. Reaction R01322. No gene is listed for this step.
(13) (3S)-Citryl-CoA => Oxaloacetate + Acetyl-CoA. Reaction R00354. No gene is listed for this step.

Reaction sequence 2 (genes listed for only part of it)
(1) Acetyl-CoA => Pyruvate. Reaction R01196. No gene is listed for this step.
(2) Pyruvate => Phosphoenolpyruvate. Reaction R00199 (DB32_006869), as in step 2 of reaction sequence 1.
(3) Phosphoenolpyruvate => Oxaloacetate. Reaction R00345 (DB32_003072), as in step 3 of reaction sequence 1.
(4) Oxaloacetate => (S)-Malate. Reaction R00342 (DB32_003679), as in step 4 of reaction sequence 1.
(5) (S)-Malate <=> Fumarate. Reaction R01082 (DB32_004722, DB32_004719), as in step 5 of reaction sequence 1.
(6) Fumarate <=> Succinate. Reaction R02164 (DB32_005587, DB32_005588, DB32_002692, DB32_005586), as in step 6 of reaction sequence 1.
(7) Succinate => Succinyl-CoA. Reaction R00405 (DB32_003681, DB32_003680), as in step 7 of reaction sequence 1.
(8) Succinyl-CoA => Succinate semialdehyde. Reaction R09280. No gene is listed for this step.
(9) Succinate semialdehyde => 4-Hydroxybutanoic acid. Reaction R09281. No gene is listed for this step.
(10) 4-Hydroxybutanoic acid => 4-Hydroxybutyryl-CoA. Reaction R09279. No gene is listed for this step.
(11) 4-Hydroxybutyryl-CoA => Crotonoyl-CoA. 4-Hydroxybutyryl-CoA <=> Crotonoyl-CoA + H2O (R10782, EC 4.2.1.120). Catalysed by 4-hydroxybutyryl-CoA dehydratase / vinylacetyl-CoA-Delta-isomerase: DB32_005276.
(12) Crotonoyl-CoA => (S)-3-Hydroxybutanoyl-CoA. Reaction R03026. No gene is listed for this step.
(13) (S)-3-Hydroxybutanoyl-CoA => Acetoacetyl-CoA. Reaction R01975. No gene is listed for this step.
(14) Acetoacetyl-CoA => Acetyl-CoA. 2 Acetyl-CoA <=> CoA + Acetoacetyl-CoA (R00238, EC 2.3.1.9). Catalysed by acetyl-CoA C-acetyltransferase: DB32_000278, DB32_001564, DB32_004176, DB32_008463.

Further reactions
* Acetyl-CoA => Malonyl-CoA. ATP + Acetyl-CoA + HCO3- <=> ADP + Orthophosphate + Malonyl-CoA (R00742, EC 6.4.1.2). Catalysed by acetyl-CoA carboxylase, biotin carboxylase subunit: DB32_003311, DB32_004726, DB32_005188; acetyl-CoA carboxylase carboxyl transferase subunit alpha: DB32_004500; acetyl-CoA carboxylase carboxyl transferase subunit beta: DB32_003326; acetyl-CoA carboxylase biotin carboxyl carrier protein: DB32_003312, DB32_004728.
* (R)-Methylmalonyl-CoA <=> Succinyl-CoA (R00833, EC 5.4.99.2). Catalysed by methylmalonyl-CoA mutase: DB32_003976, DB32_003977.
* Formate + Tetrahydrofolate => 10-Formyltetrahydrofolate. Tetrahydrofolate + Formate + ATP <=> ADP + Orthophosphate + 10-Formyltetrahydrofolate (R00943, EC 6.3.4.3). Catalysed by formate--tetrahydrofolate ligase: DB32_005249.
* 10-Formyltetrahydrofolate => 5,10-Methenyltetrahydrofolate. 5,10-Methenyltetrahydrofolate + H2O <=> 10-Formyltetrahydrofolate + H+ (R01655, EC 3.5.4.9). Catalysed by methylenetetrahydrofolate dehydrogenase (NADP+) / methenyltetrahydrofolate cyclohydrolase: DB32_003729.
* 5,10-Methenyltetrahydrofolate => 5,10-Methylenetetrahydrofolate. 5,10-Methylenetetrahydrofolate + NADP+ <=> 5,10-Methenyltetrahydrofolate + NADPH (R01220, EC 1.5.1.5). Catalysed by methylenetetrahydrofolate dehydrogenase (NADP+) / methenyltetrahydrofolate cyclohydrolase: DB32_003729.
* Acetyl phosphate <=> Acetate. ATP + Acetate <=> ADP + Acetyl phosphate (R00315, EC 2.7.2.1). Catalysed by acetate kinase: DB32_008920.
* Acetate => Acetyl-CoA. ATP + Acetate + CoA <=> AMP + Diphosphate + Acetyl-CoA (R00235, EC 6.2.1.1). Catalysed by acetyl-CoA synthetase: DB32_007268.

The pathway described above: Carbon fixation pathways in prokaryotes - Sandaracinus amylolyticus
KEGG pathway samy00720
Class: Metabolism > Energy metabolism
